Organism: Arcicella rosea. Proteins placed by automatic annotation (unreviewed entries).

Sub-pathway: L-serine from 3-phospho-D-glycerate
Step 1 of 3: phosphoglycerate dehydrogenase (EC 1.1.1.95); 2-oxoglutarate reductase (EC 1.1.1.399). Genes: HNP25_002084 (A0A841ERX1)
  (2R)-3-phosphoglycerate + NAD(+) = 3-phosphooxypyruvate + NADH + H(+) [RHEA:12641]
  (R)-2-hydroxyglutarate + NAD(+) = 2-oxoglutarate + NADH + H(+) [RHEA:49612]
Step 2 of 3: phosphoserine transaminase (EC 2.6.1.52). Genes: HNP25_001930 (A0A841EGF6), HNP25_002081 (A0A841EJR4)
  O-phospho-L-serine + 2-oxoglutarate = 3-phosphooxypyruvate + L-glutamate [RHEA:14329]
  4-(phosphooxy)-L-threonine + 2-oxoglutarate = (R)-3-hydroxy-2-oxo-4-phosphooxybutanoate + L-glutamate [RHEA:16573]

Pathway: L-serine biosynthesis (amino-acid biosynthesis) in Arcicella rosea.
